Propanoyl-CoA degradation in Ruegeria halocynthiae

Class: Metabolic intermediate metabolism. Proteins placed by automatic annotation (unreviewed entries).

Sub-pathway: succinyl-CoA from propanoyl-CoA
Step 1 of 3: propionyl-CoA carboxylase (EC 6.4.1.3). Genes: SAMN05444358_1011413 (A0A1H2VAF4)
  propanoyl-CoA + hydrogencarbonate + ATP = (S)-methylmalonyl-CoA + ADP + phosphate + H(+) [RHEA:23720]
